Membrane Lipid Metabolism in Rhodopirellula islandica K833
Subsystem of EMBL GEMs Rhodopirellula islandica K833, a genome-scale metabolic model of Rhodopirellula islandica K833. It holds 52 reactions and 15 genes.
The model file names no subsystems; reactions are grouped by the subsystem or pathway that their identifiers have in BiGG, VMH, KEGG or MetaCyc, so a group may be only a fragment of its pathway.

1. Acyl-CoA dehydrogenase (butanoyl-CoA), EC 1.3.99.3
   Butanoyl-CoA + FAD <=> Crotonoyl-CoA + FADH2  (cytosol)
   Genes: WP_083435195.1

2. 3-hydroxyacyl-CoA dehydratase (3-hydroxybutanoyl-CoA), EC 4.2.1.55
   (S)-3-Hydroxybutanoyl-CoA <=> Crotonoyl-CoA + H2O  (cytosol)
   Genes: WP_047812402.1 or WP_047814301.1

3. Acyl-CoA dehydrogenase (hexanoyl-CoA), EC 1.3.99.3
   FAD + Hexanoyl-CoA (n-C6:0CoA) <=> FADH2 + Trans-Hex-2-enoyl-CoA  (cytosol)
   Genes: WP_083435195.1

4. 3-hydroxyacyl-CoA dehydratase (3-hydroxyhexanoyl-CoA), EC 4.2.1.74
   (S)-3-Hydroxyhexanoyl-CoA <=> H2O + Trans-Hex-2-enoyl-CoA  (cytosol)
   Genes: WP_047812402.1 or WP_047814301.1

5. Acyl-CoA dehydrogenase (octanoyl-CoA), EC 1.3.99.3
   FAD + Octanoyl-CoA (n-C8:0CoA) <=> FADH2 + Trans-Oct-2-enoyl-CoA  (cytosol)
   Genes: WP_083435195.1

6. 3-hydroxyacyl-CoA dehydratase (3-hydroxyoctanoyl-CoA), EC 4.2.1.74
   (S)-3-Hydroxyoctanoyl-CoA <=> H2O + Trans-Oct-2-enoyl-CoA  (cytosol)
   Genes: WP_047812402.1 or WP_047814301.1

7. Acyl-CoA dehydrogenase (decanoyl-CoA), EC 1.3.99.3
   Decanoyl-CoA (n-C10:0CoA) + FAD <=> Trans-Dec-2-enoyl-CoA + FADH2  (cytosol)
   Genes: WP_083435195.1

8. 3-hydroxyacyl-CoA dehydratase (3-hydroxydecanoyl-CoA), EC 4.2.1.74
   (S)-3-Hydroxydecanoyl-CoA <=> Trans-Dec-2-enoyl-CoA + H2O  (cytosol)
   Genes: WP_047812402.1 or WP_047814301.1

9. Acyl-CoA dehydrogenase (dodecanoyl-CoA), EC 1.3.99.3
   Dodecanoyl-CoA (n-C12:0CoA) + FAD => Trans-Dodec-2-enoyl-CoA + FADH2  (cytosol)
   Genes: WP_083435195.1

10. 3-hydroxyacyl-CoA dehydratase (3-hydroxydodecanoyl-CoA), EC 4.2.1.74
   (S)-3-Hydroxydodecanoyl-CoA <=> Trans-Dodec-2-enoyl-CoA + H2O  (cytosol)
   Genes: WP_047812402.1 or WP_047814301.1

11. Acyl-CoA dehydrogenase (tetradecanoyl-CoA), EC 1.3.99.3
   FAD + Tetradecanoyl-CoA (n-C14:0CoA) <=> FADH2 + Trans-Tetradec-2-enoyl-CoA  (cytosol)
   Genes: WP_083435195.1

12. 3-cis-2-trans-enoyl-CoA isomerase, EC 5.3.3.8
   Tetradecenoyl-CoA (n-C14:1CoA) <=> Trans-Tetradec-2-enoyl-CoA  (cytosol)
   Genes: WP_047812402.1

13. 3-hydroxyacyl-CoA dehydratase (3-hydroxytetradecanoyl-CoA), EC 4.2.1.74
   (S)-3-Hydroxytetradecanoyl-CoA <=> H2O + Trans-Tetradec-2-enoyl-CoA  (cytosol)
   Genes: WP_047812402.1 or WP_047814301.1

14. Acyl-CoA dehydrogenase (octadecanoyl-CoA)
   FAD + Stearoyl-CoA (n-C18:0CoA) <=> FADH2 + Trans-Octadec-2-enoyl-CoA  (cytosol)
   Genes: WP_083435195.1

15. 3-cis-2-trans-enoyl-CoA isomerase, EC 5.3.3.8
   Octadecenoyl-CoA (n-C18:1CoA) <=> Trans-Octadec-2-enoyl-CoA  (cytosol)
   Genes: WP_047812402.1

16. 3-hydroxyacyl-CoA dehydratase (3-hydroxyoctadecanoyl-CoA), EC 4.2.1.134
   (S)-3-Hydroxyoctadecanoyl-CoA <=> H2O + Trans-Octadec-2-enoyl-CoA  (cytosol)
   Genes: WP_047812402.1 or WP_047814301.1 or WP_047816581.1

17. 3-cis-2-trans-enoyl-CoA isomerase, EC 5.3.3.8
   Hexadecenoyl-CoA (n-C16:1CoA) <=> Trans-Hexadec-2-enoyl-CoA  (cytosol)
   Genes: WP_047812402.1

18. Acyl-CoA dehydrogenase (hexadecanoyl-CoA), EC 1.3.99.3
   FAD + Palmitoyl-CoA (n-C16:0CoA) <=> FADH2 + Trans-Hexadec-2-enoyl-CoA  (cytosol)
   Genes: WP_083435195.1

19. 3-hydroxyacyl-CoA dehydratase (3-hydroxyhexadecanoyl-CoA), EC 4.2.1.74
   (S)-3-Hydroxyhexadecanoyl-CoA <=> H2O + Trans-Hexadec-2-enoyl-CoA  (cytosol)
   Genes: WP_047812402.1 or WP_047814301.1

20. Acetyl-CoA C-acetyltransferase, EC 2.3.1.9
   2 Acetyl-CoA <=> Acetoacetyl-CoA + CoA  (cytosol)

21. 3-hydroxyacyl-CoA dehydrogenase (acetoacetyl-CoA), EC 1.1.1.35
   Acetoacetyl-CoA + H+ + NADH <=> (S)-3-Hydroxybutanoyl-CoA + NAD+  (cytosol)
   Genes: WP_047814301.1

22. 3-hydroxyacyl-CoA dehydrogenase (acetoacetyl-CoA), EC 1.1.1.35
   (S)-3-Hydroxybutanoyl-CoA + NAD+ => Acetoacetyl-CoA + H+ + NADH  (cytosol)
   Genes: WP_047814301.1

23. Acetyl-CoA C-acyltransferase (hexanoyl-CoA) (r), EC 2.3.1.9
   Acetyl-CoA + Hexanoyl-CoA (n-C6:0CoA) <=> 3-Oxooctanoyl-CoA + CoA  (cytosol)

24. 3-hydroxyacyl-CoA dehydrogenase (3-oxooctanoyl-CoA), EC 1.1.1.35
   3-Oxooctanoyl-CoA + H+ + NADH <=> (S)-3-Hydroxyoctanoyl-CoA + NAD+  (cytosol)
   Genes: WP_047814301.1

25. 3-hydroxyacyl-CoA dehydrogenase (3-oxooctanoyl-CoA), EC 1.1.1.35
   (S)-3-Hydroxyoctanoyl-CoA + NAD+ => 3-Oxooctanoyl-CoA + H+ + NADH  (cytosol)
   Genes: WP_047814301.1

26. Acetyl-CoA C-acyltransferase (octanoyl-CoA) (r), EC 2.3.1.9
   Acetyl-CoA + Octanoyl-CoA (n-C8:0CoA) <=> 3-Oxodecanoyl-CoA + CoA  (cytosol)

27. 3-hydroxyacyl-CoA dehydrogenase (3-oxodecanoyl-CoA), EC 1.1.1.35
   3-Oxodecanoyl-CoA + H+ + NADH <=> (S)-3-Hydroxydecanoyl-CoA + NAD+  (cytosol)
   Genes: WP_047814301.1

28. 3-hydroxyacyl-CoA dehydrogenase (3-oxodecanoyl-CoA), EC 1.1.1.35
   (S)-3-Hydroxydecanoyl-CoA + NAD+ => 3-Oxodecanoyl-CoA + H+ + NADH  (cytosol)
   Genes: WP_047814301.1

29. Acetyl-CoA C-acyltransferase (tetradecanoyl-CoA) (r), EC 2.3.1.9
   Acetyl-CoA + Tetradecanoyl-CoA (n-C14:0CoA) <=> 3-Oxohexadecanoyl-CoA + CoA  (cytosol)

30. 3-hydroxyacyl-CoA dehydrogenase (3-oxohexadecanoyl-CoA), EC 1.1.1.35
   3-Oxohexadecanoyl-CoA + H+ + NADH <=> (S)-3-Hydroxyhexadecanoyl-CoA + NAD+  (cytosol)
   Genes: WP_047814301.1

31. 3-hydroxyacyl-CoA dehydrogenase (3-oxohexadecanoyl-CoA), EC 1.1.1.35
   (S)-3-Hydroxyhexadecanoyl-CoA + NAD+ => 3-Oxohexadecanoyl-CoA + H+ + NADH  (cytosol)
   Genes: WP_047814301.1

32. Acetyl-CoA acyltransferase (hexadecanoyl-CoA), (r)
   3-Oxooctadecanoyl-CoA + CoA <=> Acetyl-CoA + Palmitoyl-CoA (n-C16:0CoA)  (cytosol)

33. Acetyl-CoA carboxylase, EC 6.4.1.2
   Acetyl-CoA + ATP + Bicarbonate => ADP + H+ + Malonyl-CoA + Phosphate  (cytosol)

34. Malonyl-CoA-ACP transacylase, EC 2.3.1.86
   Acyl carrier protein + Malonyl-CoA <=> CoA + Malonyl-[acyl-carrier protein]  (cytosol)
   Genes: WP_047817365.1 or (WP_007324899.1 and WP_047817365.1)

35. Fatty acid biosynthesis (n-C12:0)
   Acetoacetyl-ACP + 14 H+ + 4 Malonyl-[acyl-carrier protein] + 10 NADPH => 4 Acyl carrier protein + 4 CO2 + Dodecanoyl-ACP (n-C12:0ACP) + 5 H2O + 10 NADP+  (cytosol)
   Genes: WP_047817121.1 and WP_047817122.1 and WP_047817366.1 and WP_047817367.1

36. Acetyl-CoA ACP transacylase, EC 2.3.1.86
   Acyl carrier protein + Acetyl-CoA <=> Acetyl-ACP + CoA  (cytosol)
   Genes: WP_047813420.1 or WP_047814983.1 or WP_047817367.1 or (WP_007324899.1 and WP_047813420.1)

37. Beta-ketoacyl-ACP synthase, EC 2.3.1.86
   Acetyl-ACP + H+ + Malonyl-[acyl-carrier protein] => Acyl carrier protein + Acetoacetyl-ACP + CO2  (cytosol)
   Genes: WP_047813420.1 or WP_047813688.1 or WP_047814983.1 or WP_047817367.1 or (WP_047813420.1 and WP_047817367.1)

38. Fatty acid biosynthesis (n-C14:0)
   Acetoacetyl-ACP + 17 H+ + 5 Malonyl-[acyl-carrier protein] + 12 NADPH => 5 Acyl carrier protein + 5 CO2 + 6 H2O + Myristoyl-ACP (n-C14:0ACP) + 12 NADP+  (cytosol)
   Genes: WP_047817121.1 and WP_047817122.1 and WP_047817366.1 and WP_047817367.1

39. Fatty acid biosynthesis (n-C16:0)
   Acetoacetyl-ACP + 20 H+ + 6 Malonyl-[acyl-carrier protein] + 14 NADPH => 6 Acyl carrier protein + 6 CO2 + 7 H2O + 14 NADP+ + Palmitoyl-ACP (n-C16:0ACP)  (cytosol)
   Genes: WP_047817121.1 and WP_047817122.1 and WP_047817366.1 and WP_047817367.1

40. 3-hydroxy-myristoyl-ACP synthesis
   Dodecanoyl-ACP (n-C12:0ACP) + 2 H+ + Malonyl-[acyl-carrier protein] + NADPH => (R)-3-Hydroxytetradecanoyl-[acyl-carrier protein] + Acyl carrier protein + CO2 + NADP+  (cytosol)
   Genes: (WP_047817366.1 and WP_047817367.1) or (WP_047813420.1 and WP_047813646.1 and WP_047817367.1) or (WP_047813420.1 and WP_047817366.1 and WP_047817367.1)

41. Beta-ketoacyl-ACP synthase (2), EC 2.3.1.180
   Acetyl-CoA + H+ + Malonyl-[acyl-carrier protein] => Acetoacetyl-ACP + CO2 + CoA  (cytosol)
   Genes: WP_047813420.1 or WP_047817367.1 or (WP_047813420.1 and WP_047817367.1)

42. Malonyl-ACP decarboxylase, EC 4.1.1.87
   H+ + Malonyl-[acyl-carrier protein] => Acetyl-ACP + CO2  (cytosol)
   Genes: WP_047813420.1 or WP_047817367.1

43. CDP-Diacylglycerol pyrophostatase (Ecoli)
   H2O + 0.02 CDPdiacylglycerol (E coli) => CMP + 2 H+ + 0.02 Phosphatidate (E.coli)  (cytosol)

44. CDP-Diacylglycerol synthetase (Ecoli)
   CTP + H+ + 0.02 Phosphatidate (E.coli) <=> Diphosphate + 0.02 CDPdiacylglycerol (E coli)  (cytosol)
   Genes: WP_047813881.1

45. 3-hydroxyacyl-CoA dehydrogenase (3-oxohexanoyl-CoA), EC 1.1.1.35
   3-Oxohexanoyl-CoA + H+ + NADH <=> (S)-3-Hydroxyhexanoyl-CoA + NAD+  (cytosol)
   Genes: WP_047814301.1

46. 3-hydroxyacyl-CoA dehydrogenase (3-oxohexanoyl-CoA), EC 1.1.1.35
   (S)-3-Hydroxyhexanoyl-CoA + NAD+ => 3-Oxohexanoyl-CoA + H+ + NADH  (cytosol)
   Genes: WP_047814301.1

47. 3-hydroxyacyl-CoA dehydrogenase (3-oxododecanoyl-CoA), EC 1.1.1.35
   3-Oxododecanoyl-CoA + H+ + NADH <=> (S)-3-Hydroxydodecanoyl-CoA + NAD+  (cytosol)
   Genes: WP_047814301.1

48. 3-hydroxyacyl-CoA dehydrogenase (3-oxododecanoyl-CoA), EC 1.1.1.35
   (S)-3-Hydroxydodecanoyl-CoA + NAD+ => 3-Oxododecanoyl-CoA + H+ + NADH  (cytosol)
   Genes: WP_047814301.1

49. 3-hydroxyacyl-CoA dehydrogenase (3-oxotetradecanoyl-CoA), EC 1.1.1.35
   3-Oxotetradecanoyl-CoA + H+ + NADH <=> (S)-3-Hydroxytetradecanoyl-CoA + NAD+  (cytosol)
   Genes: WP_047814301.1

50. 3-hydroxyacyl-CoA dehydrogenase (3-oxotetradecanoyl-CoA), EC 1.1.1.35
   (S)-3-Hydroxytetradecanoyl-CoA + NAD+ => 3-Oxotetradecanoyl-CoA + H+ + NADH  (cytosol)
   Genes: WP_047814301.1

51. 3-hydroxyacyl-CoA dehydrogenase (3-oxooctadecanoyl-CoA), peroxisomal, EC 1.1.1.35
   3-Oxooctadecanoyl-CoA + H+ + NADH <=> (S)-3-Hydroxyoctadecanoyl-CoA + NAD+  (cytosol)
   Genes: WP_047814301.1

52. 3-hydroxyacyl-CoA dehydrogenase (3-oxooctadecanoyl-CoA), EC 1.1.1.35
   (S)-3-Hydroxyoctadecanoyl-CoA + NAD+ => 3-Oxooctadecanoyl-CoA + H+ + NADH  (cytosol)
   Genes: WP_047814301.1

Genes: WP_083435195.1, WP_047813420.1, WP_047814983.1, WP_047817367.1, WP_007324899.1, WP_047817121.1, WP_047817122.1, WP_047817366.1, WP_047812402.1, WP_047813881.1, WP_047814301.1, WP_047816581.1, WP_047813688.1, WP_047813646.1, WP_047817365.1